Organism: Streptomyces alkaliphilus. Proteins placed by automatic annotation (unreviewed entries).

Other members. Genes: FNQ90_15555 (A0A7W3TF27)

Pathway: protein glycosylation (protein modification) in Streptomyces alkaliphilus.
